Organism: Triticum aestivum
Source: MapMan bin assignment (PLAZA 5.0)

Genes assigned to this bin (3):
- LOC123044708 (ribosomal RNA small subunit methyltransferase, mitochondrial)
- LOC123052572 (ribosomal RNA small subunit methyltransferase, mitochondrial)
- LOC123188459 (ribosomal RNA small subunit methyltransferase, mitochondrial)

MapMan bin: Protein biosynthesis > ribosome biogenesis > rRNA biosynthesis > post-transcriptional rRNA modification > methylation > rRNA adenosine dimethylase (DIM1B)
Identifier: 17.1.1.2.1.2
Parent bin: Protein biosynthesis > ribosome biogenesis > rRNA biosynthesis > post-transcriptional rRNA modification > methylation
